Menaquinone biosynthesis in Tribonema minus

Class: Quinol/quinone metabolism. Proteins placed by automatic annotation (unreviewed entries).

Other members. Genes: JKP88DRAFT_353867 (A0A836CHJ2)
